A KEGG organism pathway
Organism: Sorangium cellulosum So0157-2 (Prokaryotes > Bacteria > Myxococcota > Sorangium)
Derived from the reference map by orthology, which does not show that the pathway is active here.

Reactions
  1,3,4,6-Tetrachloro-1,4-cyclohexadiene => 2,4,5-Trichloro-2,5-cyclohexadiene-1-ol. 1,3,4,6-Tetrachloro-1,4-cyclohexadiene + H2O <=> 2,4,5-Trichloro-2,5-cyclohexadiene-1-ol + Hydrochloric acid (R05369, EC 3.8.1.5). Catalysed by haloalkane dehalogenase: SCE1572_23855.
  2,4,5-Trichloro-2,5-cyclohexadiene-1-ol => 2,5-Dichloro-2,5-cyclohexadiene-1,4-diol. 2,4,5-Trichloro-2,5-cyclohexadiene-1-ol + H2O <=> 2,5-Dichloro-2,5-cyclohexadiene-1,4-diol + Hydrochloric acid (R05370, EC 3.8.1.5). Catalysed by haloalkane dehalogenase: SCE1572_23855.
  2,5-Dichloro-carboxymethylenebut-2-en-4-olide => 2,5-Dichloro-4-oxohex-2-enedioate. 2,5-Dichloro-carboxymethylenebut-2-en-4-olide + H2O <=> 2,5-Dichloro-4-oxohex-2-enedioate (R06835, EC 3.1.1.45). Catalysed by carboxymethylenebutenolidase: SCE1572_00555, SCE1572_00560, SCE1572_00340, SCE1572_41165.
  Chloroacetic acid => Glycolate. Chloroacetic acid + H2O <=> Glycolate + Hydrochloric acid (R05287, EC 3.8.1.2). Catalysed by 2-haloacid dehalogenase: SCE1572_06930.
  cis-2-Chloro-4-carboxymethylenebut-2-en-1,4-olide => 2-Chloromaleylacetate. cis-2-Chloro-4-carboxymethylenebut-2-en-1,4-olide + H2O <=> 2-Chloromaleylacetate (R05511, EC 3.1.1.45). Catalysed by carboxymethylenebutenolidase: SCE1572_00555, SCE1572_00560, SCE1572_00340, SCE1572_41165.
  trans-4-Carboxymethylenebut-2-en-4-olide => 2-Maleylacetate. trans-4-Carboxymethylenebut-2-en-4-olide + H2O <=> 2-Maleylacetate (R06838, EC 3.1.1.45). Catalysed by carboxymethylenebutenolidase: SCE1572_00555, SCE1572_00560, SCE1572_00340, SCE1572_41165.
  4-Chlorocatechol => 3-Chloro-cis,cis-muconate. 4-Chlorocatechol + Oxygen <=> 3-Chloro-cis,cis-muconate (R04258, EC 1.13.11.1). Catalysed by catechol 1,2-dioxygenase: SCE1572_31435.
  cis-4-Carboxymethylenebut-2-en-4-olide => 2-Maleylacetate. cis-4-Carboxymethylenebut-2-en-4-olide + H2O <=> 2-Maleylacetate (R03893, EC 3.1.1.45). Catalysed by carboxymethylenebutenolidase: SCE1572_00555, SCE1572_00560, SCE1572_00340, SCE1572_41165.
  Protoanemonin => cis-Acetylacrylate. Protoanemonin + H2O <=> cis-Acetylacrylate (R05510, EC 3.1.1.45). Catalysed by carboxymethylenebutenolidase: SCE1572_00555, SCE1572_00560, SCE1572_00340, SCE1572_41165.
  beta-1,2,3,4,5,6-Hexachlorocyclohexane => beta-2,3,4,5,6-Pentachlorocyclohexanol. beta-1,2,3,4,5,6-Hexachlorocyclohexane + H2O <=> beta-2,3,4,5,6-Pentachlorocyclohexanol + Hydrochloric acid (R07669, EC 3.8.1.5). Catalysed by haloalkane dehalogenase: SCE1572_23855.
  beta-2,3,4,5,6-Pentachlorocyclohexanol => beta-2,3,5,6-Tetrachloro-1,4-cyclohexanediol. beta-2,3,4,5,6-Pentachlorocyclohexanol + H2O <=> beta-2,3,5,6-Tetrachloro-1,4-cyclohexanediol + Hydrochloric acid (R07670, EC 3.8.1.5). Catalysed by haloalkane dehalogenase: SCE1572_23855.
  Tetrachlorocatechol => Tetrachloro-cis,cis-muconate. Tetrachlorocatechol + Oxygen <=> Tetrachloro-cis,cis-muconate (R09134, EC 1.13.11.1). Catalysed by catechol 1,2-dioxygenase: SCE1572_31435.
  2,3,5-Trichlorodienelactone => 2,3,5-Trichloromaleylacetate. 2,3,5-Trichlorodienelactone + H2O <=> 2,3,5-Trichloromaleylacetate (R09136, EC 3.1.1.45). Catalysed by carboxymethylenebutenolidase: SCE1572_00555, SCE1572_00560, SCE1572_00340, SCE1572_41165.

This pathway is Chlorocyclohexane and chlorobenzene degradation - Sorangium cellulosum So0157-2.
KEGG pathway scu00361
Class: Metabolism > Xenobiotics biodegradation and metabolism
